Cytoskeleton organisation > microtubular network > microtubule dynamics > microtubule growth pause state regulator (SPR2)
Erigeron canadensis, MapMan bin assignment (PLAZA 5.0)

Identifier: 20.1.5.3
Parent bin: Cytoskeleton organisation > microtubular network > microtubule dynamics

Genes assigned to this bin (2):
- ECA236G3325
- ECA246G4761
